Organism: Acetobacter ascendens. Proteins placed by automatic annotation (unreviewed entries).

Sub-pathway: D-alanine from L-alanine
Step 1 of 1: alanine racemase (EC 5.1.1.1). Genes: A4S02_13360 (A0A1D8QZ27)
  L-alanine = D-alanine [RHEA:20249]

Pathway: D-alanine biosynthesis (amino-acid biosynthesis) in Acetobacter ascendens.
